melibiose degradation in Paragemmobacter aquarius
Subsystem of Gemmobacter-aquarius (paromita98/RECONSTRUCTION-OF-GENOME-SCALE-METABOLIC-MODEL), a genome-scale metabolic model of Paragemmobacter aquarius. It holds 30 reactions and 1 gene.

1. Galactosylglycerol galactohydrolase (rxn00819_c0), EC 3.2.1.22
   H2O + Galactosylglycerol => Glycerol + Galactose  (cytosol)
   Genes: NZ_CP028918_1_216300_214366

2. 3-O-alpha-D-Galactosyl-1D-myo-inositol galactohydrolase (rxn00890_c0), EC 3.2.1.22
   H2O + Galactinol => Galactose + L-Inositol  (cytosol)
   Genes: NZ_CP028918_1_216300_214366

3. Epimelibiose galactohydrolase (rxn00977_c0), EC 3.2.1.22
   H2O + Epimelibiose => Galactose + D-Mannose  (cytosol)
   Genes: NZ_CP028918_1_216300_214366

4. Melibiitol galactohydrolase (rxn02093_c0), EC 3.2.1.22
   H2O + Melibiitol => Sorbitol + Galactose  (cytosol)
   Genes: NZ_CP028918_1_216300_214366

5. a-galactosidase (stachyose) (rxn02596_c0), EC 3.2.1.22
   H2O + Stachyose => Galactose + Melitose  (cytosol)
   Genes: NZ_CP028918_1_216300_214366

6. Raffinose galactohydrolase (rxn00818_c0), EC 3.2.1.22
   H2O + Melitose => Sucrose + Galactose  (cytosol)
   Genes: NZ_CP028918_1_216300_214366

7. Raffinose galactohydrolase (rxn15140_c0), EC 3.2.1.22
   H2O + Melitose => Sucrose + beta D-Galactose  (cytosol)
   Genes: NZ_CP028918_1_216300_214366

8. Raffinose galactohydrolase (rxn15141_c0), EC 3.2.1.22
   H2O + Melitose => Sucrose + alpha-D-Galactose  (cytosol)
   Genes: NZ_CP028918_1_216300_214366

9. alpha-galactosidase, putative / melibiase, putative / alpha-D-galactoside galactohydrolase, putative (rxn02822_c0), EC 3.2.1.22
   H2O + Digalactosylceramide <=> Galactose + Cerebroside  (cytosol)
   Genes: NZ_CP028918_1_216300_214366

10. alpha-galactosidase, putative / melibiase, putative / alpha-D-galactoside galactohydrolase, putative (rxn06701_c0), EC 3.2.1.22
   H2O + DGDG <=> Galactose + MGDG  (cytosol)
   Genes: NZ_CP028918_1_216300_214366

11. rxn03838 (rxn03838_c0), EC 3.2.1.22
   H2O + Manninotriose => Galactose + Melibiose  (cytosol)
   Genes: NZ_CP028918_1_216300_214366

12. melibiose galactohydrolase (rxn00817_c0), EC 3.2.1.22
   H2O + Melibiose => D-Glucose + Galactose  (cytosol)
   Genes: NZ_CP028918_1_216300_214366

13. alpha-D-galactosidase (rxn15138_c0), EC 3.2.1.22
   H2O + Melibiose => beta-D-Glucose + alpha-D-Galactose  (cytosol)
   Genes: NZ_CP028918_1_216300_214366

14. melibiose galactohydrolase (rxn15139_c0), EC 3.2.1.22
   H2O + Melibiose => ALPHA-D-GLUCOSE + alpha-D-Galactose  (cytosol)
   Genes: NZ_CP028918_1_216300_214366

15. Digalactosylceramide galactohydrolase (rxn11587_c0), EC 3.2.1.22
   H2O + Digalactosylceramide => Galactose + Cerebroside  (cytosol)
   Genes: NZ_CP028918_1_216300_214366

16. Digalactosyl-diacylglycerol galactohydrolase (rxn11609_c0), EC 3.2.1.22
   H2O + DGDG => Galactose + MGDG  (cytosol)
   Genes: NZ_CP028918_1_216300_214366

17. Galactosylglycerol galactohydrolase (rxn15142_c0), EC 3.2.1.22
   H2O + Galactosylglycerol => Glycerol + beta D-Galactose  (cytosol)
   Genes: NZ_CP028918_1_216300_214366

18. Galactosylglycerol galactohydrolase (rxn15143_c0), EC 3.2.1.22
   H2O + Galactosylglycerol => Glycerol + alpha-D-Galactose  (cytosol)
   Genes: NZ_CP028918_1_216300_214366

19. 1-alpha-D-Galactosyl-myo-inositol galactohydrolase (rxn15152_c0), EC 3.2.1.22
   H2O + Galactinol => L-Inositol + beta D-Galactose  (cytosol)
   Genes: NZ_CP028918_1_216300_214366

20. 1-alpha-D-Galactosyl-myo-inositol galactohydrolase (rxn15153_c0), EC 3.2.1.22
   H2O + Galactinol => L-Inositol + alpha-D-Galactose  (cytosol)
   Genes: NZ_CP028918_1_216300_214366

21. Epimelibiose galactohydrolase (rxn15179_c0), EC 3.2.1.22
   H2O + Epimelibiose => alpha-D-Galactose + ALPHA-D-MANNOSE  (cytosol)
   Genes: NZ_CP028918_1_216300_214366

22. Melibiitol galactohydrolase (rxn15379_c0), EC 3.2.1.22
   H2O + Melibiitol => Sorbitol + beta D-Galactose  (cytosol)
   Genes: NZ_CP028918_1_216300_214366

23. Melibiitol galactohydrolase (rxn15380_c0), EC 3.2.1.22
   H2O + Melibiitol => Sorbitol + alpha-D-Galactose  (cytosol)
   Genes: NZ_CP028918_1_216300_214366

24. R03634 (rxn15417_c0), EC 3.2.1.22
   H2O + Stachyose => Melitose + beta D-Galactose  (cytosol)
   Genes: NZ_CP028918_1_216300_214366

25. R03634 (rxn15418_c0), EC 3.2.1.22
   H2O + Stachyose => Melitose + alpha-D-Galactose  (cytosol)
   Genes: NZ_CP028918_1_216300_214366

26. Digalactosylceramide galactohydrolase (rxn15444_c0), EC 3.2.1.22
   H2O + Digalactosylceramide => beta D-Galactose + Cerebroside  (cytosol)
   Genes: NZ_CP028918_1_216300_214366

27. Digalactosylceramide galactohydrolase (rxn15445_c0), EC 3.2.1.22
   H2O + Digalactosylceramide => Cerebroside + alpha-D-Galactose  (cytosol)
   Genes: NZ_CP028918_1_216300_214366

28. Digalactosyl-diacylglycerol galactohydrolase (rxn15468_c0), EC 3.2.1.22
   H2O + 2,3-Di-O-acyl-1-O-(6-O-alpha-D-galactosyl-beta-D-galactosyl)-D- glycerol => beta D-Galactose + MGDG  (cytosol)
   Genes: NZ_CP028918_1_216300_214366

29. Digalactosyl-diacylglycerol galactohydrolase (rxn15469_c0), EC 3.2.1.22
   H2O + 2,3-Di-O-acyl-1-O-(6-O-alpha-D-galactosyl-beta-D-galactosyl)-D- glycerol => MGDG + alpha-D-Galactose  (cytosol)
   Genes: NZ_CP028918_1_216300_214366

30. R05549 (rxn15541_c0), EC 3.2.1.22
   H2O + Manninotriose => Melibiose + alpha-D-Galactose  (cytosol)
   Genes: NZ_CP028918_1_216300_214366